Organism: Homo sapiens
Evidence: text mining, prediction, high-throughput screens or automatic expansion of pathway diagrams; not curated as such by hand

Text-mined or predicted regulation:
1. Transcription factors without a cited paper, each regulates transcription of [this gene product]: BDP1, POLR3A [ENCODE-proximal]; E2F1, E2F4, ETS1 [PAZAR, DoRothEA confidence D]

Target: SIT1
Identifier: Q9Y3P8
Protein name: Signaling threshold-regulating transmembrane adapter 1